One subsystem of EMBL GEMs Pedobacter steynii DX4, a genome-scale metabolic model of Pedobacter steynii DX4: 6 reactions and 7 genes.
The model file names no subsystems; reactions are grouped by the subsystem or pathway that their identifiers have in BiGG, VMH, KEGG or MetaCyc, so a group may be only a fragment of its pathway.

- L-Glutamine + H2O -> L-Glutamate + Ammonium in the periplasm. Glutaminase (EC 6.3.5.5), encoded by WP_069379584.1.
- ATP + L-Glutamate + Ammonium -> ADP + L-Glutamine + H+ + Phosphate in the cytosol. Glutamine synthetase (EC 6.3.1.2), encoded by WP_069380336.1.
- L-Glutamine + H2O -> L-Glutamate + Ammonium in the cytosol. Glutaminase (EC 6.3.5.5), encoded by WP_069378124.1.
- L-Glutamate + H2O + NAD+ -> 2-Oxoglutarate + H+ + NADH + Ammonium in the cytosol. Glutamate dehydrogenase  NAD (EC 1.4.1.4), encoded by WP_069379983.1.
- L-Glutamate + H2O + NADP+ <-> 2-Oxoglutarate + H+ + NADPH + Ammonium in the cytosol. Glutamate dehydrogenase (NADP) (EC 1.4.1.4), encoded by WP_069378276.1 or WP_069379983.1.
- 2-Oxoglutarate + L-Glutamine + H+ + NADPH -> 2 L-Glutamate + NADP+ in the cytosol. Glutamate synthase (NADPH) (EC 1.4.1.13), encoded by WP_069381597.1 and WP_069381598.1.

Genes: WP_069380336.1, WP_069379983.1, WP_069378276.1, WP_069378124.1, WP_069379584.1, WP_069381597.1, WP_069381598.1

Subsystem: Glutamate metabolism